AMP biosynthesis via de novo pathway in Streptomyces spectabilis

Class: Purine metabolism. Proteins placed by automatic annotation (unreviewed entries).

Sub-pathway: AMP from IMP
Step 1 of 2: adenylosuccinate synthase (EC 6.3.4.4). Genes: purA (FHS40_002760, A0A5P2X876)
  IMP + L-aspartate + GTP = N(6)-(1,2-dicarboxyethyl)-AMP + GDP + phosphate + 2 H(+) [RHEA:15753]
Step 2 of 2: adenylosuccinate lyase (EC 4.3.2.2). Genes: FHS40_000795 (A0A5P2X7P4)
  (2S)-2-[5-amino-1-(5-phospho-beta-D-ribosyl)imidazole-4-carboxamido]succinate = 5-amino-1-(5-phospho-beta-D-ribosyl)imidazole-4-carboxamide + fumarate [RHEA:23920]
  N(6)-(1,2-dicarboxyethyl)-AMP = fumarate + AMP [RHEA:16853]
